Pathway: Glycerolipid metabolism - Leucobacter triazinivorans
KEGG pathway ltr00561
Organism: Leucobacter triazinivorans (Prokaryotes > Bacteria > Actinomycetota > Leucobacter)
The steps and any description are KEGG's general ones. This genome's genes are matched to them by orthology.
Class: Metabolism > Lipid metabolism

[Reactions]
* 1-Acyl-sn-glycerol 3-phosphate => Phosphatidate. Phosphatidate + CoA <=> 1-Acyl-sn-glycerol 3-phosphate + Acyl-CoA (R02241, EC 2.3.1.51). Catalysed by 1-acyl-sn-glycerol-3-phosphate acyltransferase: EVS81_14635, EVS81_04330.
* sn-Glycerol 3-phosphate => Glycerol. sn-Glycerol 3-phosphate + H2O <=> Glycerol + Orthophosphate (R00841, EC 3.1.3.21). Catalysed by glycerol-1-phosphatase: EVS81_06465.
* Glycerol => sn-Glycerol 3-phosphate. ATP + Glycerol <=> ADP + sn-Glycerol 3-phosphate (R00847, EC 2.7.1.30). Catalysed by glycerol kinase: glpK (EVS81_01820).
* 1,2-Diacyl-sn-glycerol => Phosphatidate. ATP + 1,2-Diacyl-sn-glycerol <=> ADP + Phosphatidate (R02240, EC 2.7.1.107). Catalysed by diacylglycerol kinase (ATP): EVS81_07435, EVS81_11060.
* 1,2-Diacyl-sn-glycerol => 1,2-Diacyl-3-alpha-D-glucosyl-sn-glycerol. UDP-glucose + 1,2-Diacyl-sn-glycerol <=> UDP + 1,2-Diacyl-3-alpha-D-glucosyl-sn-glycerol (R10850, EC 2.4.1.337). Catalysed by 1,2-diacylglycerol 3-alpha-glucosyltransferase: EVS81_10970.
* D-Glyceraldehyde <=> D-Glycerate. D-Glyceraldehyde + NAD+ + H2O <=> D-Glycerate + NADH + H+ (R01752, EC 1.2.1.3). Catalysed by aldehyde dehydrogenase (NAD+): EVS81_11830.
* D-Glycerate => 2-Phospho-D-glycerate. D-Glycerate + ATP <=> 2-Phospho-D-glycerate + ADP (R08572, EC 2.7.1.165). Catalysed by glycerate 2-kinase: EVS81_10665.
